Ethylene biosynthesis from methionine

Organism: Oryza minuta
Source: Plant Reactome R-OMI-1119334; GO: ethylene biosynthetic process (GO:0009693)

Inferred computationally, by protein orthology, from the curated rice pathway; names of forms and residue numbers follow that pathway's proteins.

Parent pathway: Ethylene biosynthesis and signaling

Steps (the source gives no order):

1. Methionine adenosyltransferase
Equation: L-Met + ATP + H2O => AdoMet + Pi + PPi
Takes place in: cytosol
Enzyme or catalyst: Homologues of S-adenosylmethionine synthetase (LOC_OS05G04510.1), methionine adenosyltransferase activity (EC 2.5.1.6)
Where:
  L-Met = L-methionine zwitterion
  AdoMet = S-adenosyl-L-methionine zwitterion
  Homologues of S-adenosylmethionine synthetase (LOC_OS05G04510.1) = any of MiLcomp140594_c1_seq12, MiLcomp140594_c1_seq8, MiLcomp140594_c1_seq7, MiLcomp140594_c1_seq1, MiLcomp140594_c1_seq13, MiLcomp140594_c1_seq15, MiLcomp140594_c1_seq2, MiLcomp140594_c1_seq5, MiLcomp140594_c1_seq3, MiLcomp140594_c1_seq11, MiLcomp140594_c1_seq16, MiLcomp140594_c1_seq6, MiLcomp140594_c1_seq10, MiLcomp140594_c1_seq4, MiLcomp140594_c1_seq14, MiLcomp140594_c1_seq9
Follows, from another pathway: 5-methyltetrahydropteroyltriglutamate--homocysteine S-methyltransferase (in S-adenosyl-L-methionine cycle)

2. 1-aminocyclopropane-1-carboxylate oxidase
Equation: 1-aminocyclopropane-1-carboxylate + AscH- + O2 => CO2 + H2O + L-dehydro-ascorbate + ethylene + HCN
Takes place in: cytosol
Enzyme or catalyst: MiLcomp136924_c0_seq3, 1-aminocyclopropane-1-carboxylate oxidase activity (EC 1.14.17.4)
Where:
  1-aminocyclopropane-1-carboxylate = 1-aminocyclopropanecarboxylic acid
  AscH- = L-ascorbate
  ethylene = ethene
  HCN = hydrogen cyanide

Members (17): MiLcomp136924_c0_seq3, MiLcomp140594_c1_seq1, MiLcomp140594_c1_seq10, MiLcomp140594_c1_seq11, MiLcomp140594_c1_seq12, MiLcomp140594_c1_seq13, MiLcomp140594_c1_seq14, MiLcomp140594_c1_seq15, MiLcomp140594_c1_seq16, MiLcomp140594_c1_seq2, MiLcomp140594_c1_seq3, MiLcomp140594_c1_seq4, MiLcomp140594_c1_seq5, MiLcomp140594_c1_seq6, MiLcomp140594_c1_seq7, MiLcomp140594_c1_seq8, MiLcomp140594_c1_seq9